A KEGG organism pathway
Organism: Mesitornis unicolor (brown roatelo) (Eukaryotes > Animals > Birds > other Neoaves)
Projected from a reference pathway through KEGG orthologs, so not all of it need apply to this organism.

[Interactions and regulation (reference wiring, genes placed by orthology)]
  SEC13/SEC31A/104533868 [SEC31] binds SEC23A group (SEC23A, SEC23B, SEC24C, SEC24A, SEC24B, 104541857 [SEC24]) and SAR1A/104544173 [SAR1].
  ERO1A/ERO1B activates P4HB group (P4HB, PDIA4, PDIA6, ERP29).
  SVIP inhibits UBXN4 group (UBXN4, UBXN2A, UBXN6, NSFL1C).
  SVIP binds VCP/104543145 [VCP].
  UBXN4 group binds VCP/104543145 [VCP].
  EIF2AK3 phosphorylates EIF2S1.
  EIF2AK3 activates 104548884 [NFE2L2].
  EIF2S1 activates ATF4.
  ERN1 activates TRAF2 and XBP1.
  TRAF2 activates MAP3K5.
  BCL2 inhibits BAK1.
  BAK1 activates 104540838 [CAPN1]/104544144 [CAPN2].

[Genes]
  SEC61A2 (104540413): protein transport protein Sec61 subunit alpha isoform 2 [K10956]
  SEC61A1 (104541781): protein transport protein Sec61 subunit alpha isoform 1 [K10956]
  SEC61B (104537258): protein transport protein Sec61 subunit beta [K09481]
  SEC61G (104537918): protein transport protein Sec61 subunit gamma [K07342]
  SEC62 (104534935): translocation protein SEC62 [K12275]
  RPN1 (104537964): dolichyl-diphosphooligosaccharide--protein glycosyltransferase subunit 1 [K12666]
  RPN2 (104538787): dolichyl-diphosphooligosaccharide--protein glycosyltransferase subunit 2 [K12667]
  DAD1 (104536728): dolichyl-diphosphooligosaccharide--protein glycosyltransferase subunit DAD1 [K12668]
  DDOST (104547840): dolichyl-diphosphooligosaccharide--protein glycosyltransferase 48 kDa subunit [K12670]
  STT3A (104545830): dolichyl-diphosphooligosaccharide--protein glycosyltransferase subunit STT3A [K07151; EC 2.4.99.18]
  STT3B (104537255): LOW QUALITY PROTEIN: dolichyl-diphosphooligosaccharide--protein glycosyltransferase subunit STT3B [K07151; EC 2.4.99.18]
  TUSC3 (104542573): tumor suppressor candidate 3 [K19478]
  MAGT1 (104548705): magnesium transporter protein 1 [K19478]
  OSTC (104541723): oligosaccharyltransferase complex subunit OSTC [K26501]
  TMEM258 (104541341): transmembrane protein 258 [K26502]
  CKAP4 (104533234): cytoskeleton-associated protein 4 [K13999]
  RRBP1 (104537028): ribosome-binding protein 1 isoform X1 [K14000]
  SIL1 (104539931): nucleotide exchange factor SIL1 [K14001]
  104533741: LOW QUALITY PROTEIN: hypoxia up-regulated protein 1-like [K09486]
  HSPA5 (104533993): 78 kDa glucose-regulated protein [K09490; EC 5.6.1.10]
  DNAJB11 (104546696): LOW QUALITY PROTEIN: dnaJ homolog subfamily B member 11 [K09517]
  DNAJC1 (104544406): dnaJ homolog subfamily C member 1 [K09521]
  DNAJC3 (104547283): LOW QUALITY PROTEIN: dnaJ homolog subfamily C member 3 [K09523]
  DNAJC10 (104533712): dnaJ homolog subfamily C member 10 [K09530; EC 1.8.4.-]
  HSP90B1 (104542743): endoplasmin [K09487]
  CANX (104540936): calnexin [K08054]
  PDIA3 (104534166): protein disulfide-isomerase A3 [K08056; EC 5.3.4.1]
  MAN1C1 (104547657): mannosyl-oligosaccharide 1,2-alpha-mannosidase IC [K01230; EC 3.2.1.113]
  104538291: mannosyl-oligosaccharide 1,2-alpha-mannosidase IA-like [K01230; EC 3.2.1.113]
  MAN1B1 (104547182): endoplasmic reticulum mannosyl-oligosaccharide 1,2-alpha-mannosidase [K23741; EC 3.2.1.209]
  LMAN2 (104534834): vesicular integral-membrane protein VIP36 [K10082]
  LMAN1 (104546296): protein ERGIC-53 [K10080]
  104544173: GTP-binding protein SAR1b-like [K07953; EC 3.6.5.-]
  SAR1A (104534874): GTP-binding protein SAR1a [K07953; EC 3.6.5.-]
  SEC13 (104536048): protein SEC13 homolog [K14004]
  SEC31A (104539516): protein transport protein Sec31A [K14005]
  104533868: protein transport protein Sec31B-like [K14005]
  SEC23A (104547621): protein transport protein Sec23A [K14006]
  SEC23B (104537643): LOW QUALITY PROTEIN: protein transport protein Sec23B [K14006]
  SEC24C (104537859): protein transport protein Sec24C isoform X1 [K14007]
  104541857: LOW QUALITY PROTEIN: protein transport protein Sec24D-like [K14007]
  SEC24A (104537171): protein transport protein Sec24A [K14007]
  SEC24B (104538622): LOW QUALITY PROTEIN: protein transport protein Sec24B [K14007]
  UGGT1 (104541386): UDP-glucose:glycoprotein glucosyltransferase 1 [K11718; EC 2.4.1.-]
  EDEM1 (104548008): ER degradation-enhancing alpha-mannosidase-like protein 1 [K10084]
  EDEM2 (104533562): ER degradation-enhancing alpha-mannosidase-like protein 2 [K10085]
  EDEM3 (104543522): ER degradation-enhancing alpha-mannosidase-like protein 3 [K10086]
  P4HB (104547795): protein disulfide-isomerase [K09580; EC 5.3.4.1]
  PDIA4 (104540018): protein disulfide-isomerase A4 [K09582; EC 5.3.4.1]
  PDIA6 (104545787): protein disulfide-isomerase A6 [K09584; EC 5.3.4.1]
  ERP29 (104535363): endoplasmic reticulum resident protein 29 [K09586]
  ERO1A (104547658): ERO1-like protein alpha [K10950; EC 1.8.4.-]
  ERO1B (104548025): ERO1-like protein beta [K10976; EC 1.8.4.-]
  ERLEC1 (104539423): endoplasmic reticulum lectin 1 [K14008]
  SSR1 (104535375): translocon-associated protein subunit alpha [K13249]
  SSR2 (104547191): translocon-associated protein subunit beta [K13250]
  SSR3 (104547080): translocon-associated protein subunit gamma [K13251]
  TRAM1 (104542923): translocating chain-associated membrane protein 1 [K14010]
  104538314: LOW QUALITY PROTEIN: translocating chain-associated membrane protein 1-like 1 [K14010]
  DERL1 (104548004): derlin-1 [K11519]
  104535109: derlin-2-like [K13989]
  DERL2 (104543242): derlin-2 [K13989]
  UBXN4 (104545326): UBX domain-containing protein 4 [K24348]
  UBXN2A (104540884): UBX domain-containing protein 2A [K24349]
  UBXN6 (104542654): UBX domain-containing protein 6 [K14011]
  NSFL1C (104543932): NSFL1 cofactor p47 [K14012]
  SVIP (104536841): small VCP/p97-interacting protein [K14014]
  VCP (104547202): transitional endoplasmic reticulum ATPase [K13525]
  104543145: transitional endoplasmic reticulum ATPase-like [K13525]
  UFD1 (104548549): ubiquitin fusion degradation protein 1 homolog [K14016]
  HSPA8 (104534263): heat shock cognate 71 kDa protein isoform X1 [K03283]
  DNAJA1 (104545417): dnaJ homolog subfamily A member 1 [K09502]
  DNAJA2 (104540089): dnaJ homolog subfamily A member 2 [K09503]
  DNAJB1 (104548929): dnaJ homolog subfamily B member 1 [K09507]
  DNAJB2 (104539505): dnaJ homolog subfamily B member 2 [K09508]
  DNAJB12 (104544487): dnaJ homolog subfamily B member 12 [K09518]
  104534992: cysteine string protein-like [K09525]
  DNAJC5 (104535305): dnaJ homolog subfamily C member 5 [K09525]
  HSP90AB1 (104539063): LOW QUALITY PROTEIN: heat shock protein HSP 90-beta [K04079]
  104534415: heat shock protein HSP 90-alpha [K04079]
  HSPA4L (104536161): heat shock 70 kDa protein 4L isoform X1 [K09485]
  HSPH1 (104542821): heat shock protein 105 kDa isoform X1 [K09485]
  BAG1 (104536577): BAG family molecular chaperone regulator 1 [K09555]
  BAG2 (104533440): BAG family molecular chaperone regulator 2 [K09556]
  104540211: alpha-crystallin A chain [K09541]
  CRYAB (104543393): alpha-crystallin B chain [K09542]
  YOD1 (104544132): ubiquitin thioesterase OTU1 [K13719; EC 3.1.2.-]
  PLAA (104545434): phospholipase A-2-activating protein [K14018]
  RAD23B (104537223): UV excision repair protein RAD23 homolog B [K10839]
  UBQLN1 (104538763): ubiquilin-1 [K04523]
  UBQLN4 (104534301): ubiquilin-4 [K04523]
  104546348: ubiquilin-1-like [K04523]
  NGLY1 (104539664): peptide-N(4)-(N-acetyl-beta- glucosaminyl)asparagine amidase [K01456; EC 3.5.1.52]
  ATXN3 (104540404): ataxin-3 isoform X1 [K11863; EC 3.4.22.-]
  UBE4B (104543021): ubiquitin conjugation factor E4 B [K10597; EC 2.3.2.27]
  EIF2AK3 (104541698): eukaryotic translation initiation factor 2-alpha kinase 3 [K08860; EC 2.7.11.1]
  EIF2S1 (104546620): eukaryotic translation initiation factor 2 subunit 1 [K03237]
  104548884: nuclear factor erythroid 2-related factor 2-like [K05638]
  ATF4 (104539462): cyclic AMP-dependent transcription factor ATF-4 [K04374]
  BCL2 (104537605): apoptosis regulator Bcl-2 [K02161]
  WFS1 (104540041): LOW QUALITY PROTEIN: wolframin [K14020]
  104534043: membrane-bound transcription factor site-1 protease-like [K08653; EC 3.4.21.112]
  MBTPS2 (104533387): membrane-bound transcription factor site-2 protease [K07765; EC 3.4.24.85]
  XBP1 (104539924): LOW QUALITY PROTEIN: X-box-binding protein 1 [K09027]
  ERN1 (104537613): serine/threonine-protein kinase/endoribonuclease IRE1 [K08852; EC 2.7.11.1, 3.1.26.-]
  TRAF2 (104546430): TNF receptor-associated factor 2 [K03173; EC 2.3.2.27]
  MAP3K5 (104540113): mitogen-activated protein kinase kinase kinase 5 [K04426; EC 2.7.11.25]
  104544253: mitogen-activated protein kinase 10 isoform X1 [K04440; EC 2.7.11.24]
  MAPK9 (104534693): mitogen-activated protein kinase 9 isoform X1 [K04440; EC 2.7.11.24]
  BAK1 (104538866): bcl-2 homologous antagonist/killer [K14021]
  104540838: calpain-1 catalytic subunit [K01367; EC 3.4.22.52]
  104544144: LOW QUALITY PROTEIN: calpain-2 catalytic subunit-like [K03853; EC 3.4.22.53]
  MARCHF6 (104544723): E3 ubiquitin-protein ligase MARCH6 [K10661; EC 2.3.2.27]
  UBE2J1 (104544925): ubiquitin-conjugating enzyme E2 J1 [K10578; EC 2.3.2.23]
  UBE2J2 (104542909): ubiquitin-conjugating enzyme E2 J2 [K04554; EC 2.3.2.23]
  UBE2G1 (104535015): ubiquitin-conjugating enzyme E2 G1 [K10575; EC 2.3.2.23]
  UBE2G2 (104545956): ubiquitin-conjugating enzyme E2 G2 [K04555; EC 2.3.2.23]
  RNF185 (104534967): E3 ubiquitin-protein ligase RNF185 isoform X1 [K10666; EC 2.3.2.27]
  SELENOS (104533572): selenoprotein S [K14025]
  HERPUD1 (104540138): homocysteine-responsive endoplasmic reticulum-resident ubiquitin-like domain member 1 protein [K14027]
  AMFR (104536412): E3 ubiquitin-protein ligase AMFR [K10636; EC 2.3.2.36]
  STUB1 (104548531): E3 ubiquitin-protein ligase CHIP [K09561; EC 2.3.2.27]
  104544322: ubiquitin-conjugating enzyme E2 D1 [K06689; EC 2.3.2.23]
  104540184: ubiquitin-conjugating enzyme E2 D3 [K06689; EC 2.3.2.23]
  104545689: ubiquitin-conjugating enzyme E2 D2 [K06689; EC 2.3.2.23]
  104547417: cullin-1 [K03347]
  SKP1 (104548352): S-phase kinase-associated protein 1 [K03094]
  104548508: LOW QUALITY PROTEIN: F-box only protein 2-like [K10099]
  104544805: F-box only protein 6-like [K10100]

The pathway described above: Protein processing in endoplasmic reticulum - Mesitornis unicolor (brown roatelo)
KEGG pathway mui04141
Class: Genetic Information Processing > Folding, sorting and degradation
